Organism: Triticum turgidum
Source: MapMan bin assignment (PLAZA 5.0)

Genes assigned to this bin (4):
TRITD2Bv1G094120 TRITD1Bv1G085950 TRITD1Av1G079790 TRITD2Av1G090870

MapMan bin: RNA processing > RNA surveillance > exosome complex > associated co-factor activities > exoribonuclease (RRP6L)
Identifier: 16.4.1.2.1
Parent bin: RNA processing > RNA surveillance > exosome complex > associated co-factor activities
